Organism: Zizania palustris. Proteins placed by automatic annotation (unreviewed entries).

Sub-pathway: N(2)-acetyl-L-ornithine from L-glutamate
Step 1 of 4: amino-acid N-acetyltransferase (EC 2.3.1.1). Genes: GUJ93_ZPchr0013g36423 (A0A8J6C249), GUJ93_ZPchr0013g37485 (A0A8J6C278)
  L-glutamate + acetyl-CoA = N-acetyl-L-glutamate + CoA + H(+) [RHEA:24292]
Step 1 of 4: amino-acid N-acetyltransferase (EC 2.3.1.1); glutamate N-acetyltransferase (EC 2.3.1.35). Genes: GUJ93_ZPchr0006g43752 (A0A8J5VK89)
  L-glutamate + acetyl-CoA = N-acetyl-L-glutamate + CoA + H(+) [RHEA:24292]
  N(2)-acetyl-L-ornithine + L-glutamate = N-acetyl-L-glutamate + L-ornithine [RHEA:15349]
Step 3 of 4: N-acetyl-gamma-glutamyl-phosphate reductase (EC 1.2.1.38). Genes: GUJ93_ZPchr0003g17896 (A0A8J5VE19)
  N-acetyl-L-glutamate 5-semialdehyde + phosphate + NADP(+) = N-acetyl-L-glutamyl 5-phosphate + NADPH + H(+) [RHEA:21588]
Step 4 of 4: acetylornithine transaminase (EC 2.6.1.11). Genes: GUJ93_ZPchr0005g14774 (A0A8J5SU88)
  N(2)-acetyl-L-ornithine + 2-oxoglutarate = N-acetyl-L-glutamate 5-semialdehyde + L-glutamate [RHEA:18049]

Pathway: L-arginine biosynthesis (amino-acid biosynthesis) in Zizania palustris.
